Citrate cycle (TCA cycle) - Auxenochlorella protothecoides
KEGG pathway apro00020
Organism: Auxenochlorella protothecoides (Eukaryotes > Plants > Green algae > Trebouxiophyceae)
Derived from the reference map by orthology, which does not show that the pathway is active here.
Class: Metabolism > Carbohydrate metabolism

The citrate cycle (TCA cycle, Krebs cycle) is an important aerobic pathway for the final steps of the oxidation of carbohydrates and fatty acids. The cycle starts with acetyl-CoA, the activated form of acetate, derived from glycolysis and pyruvate oxidation for carbohydrates and from beta oxidation of fatty acids. The two-carbon acetyl group in acetyl-CoA is transferred to the four-carbon compound of oxaloacetate to form the six-carbon compound of citrate. In a series of reactions two carbons in citrate are oxidized to CO2 and the reaction pathway supplies NADH for use in the oxidative phosphorylation and other metabolic processes. The pathway also supplies important precursor metabolites including 2-oxoglutarate. At the end of the cycle the remaining four-carbon part is transformed back to oxaloacetate. According to the genome sequence data, many organisms seem to lack genes for the full cycle, but contain genes for specific segments.

Citrate cycle (TCA cycle, Krebs cycle) (module M00009, complete in this genome)
(1) Acetyl-CoA + Oxaloacetate <=> Citrate. Citrate + CoA <=> Acetyl-CoA + H2O + Oxaloacetate (R00351, EC 2.3.3.1). Catalysed by citrate synthase: F751_0619, F751_4422.
(2) Citrate <=> Isocitrate. Citrate <=> cis-Aconitate + H2O (R01325, EC 4.2.1.3). Catalysed by aconitate hydratase: F751_6354. Then: Isocitrate <=> cis-Aconitate + H2O (R01900, EC 4.2.1.3). Catalysed by aconitate hydratase: F751_6354. Alternatively: Citrate <=> Isocitrate (R01324, EC 4.2.1.3). Catalysed by aconitate hydratase: F751_6354.
(3) Isocitrate => 2-Oxoglutarate. Isocitrate + NADP+ <=> Oxalosuccinate + NADPH + H+ (R01899, EC 1.1.1.42). Catalysed by isocitrate dehydrogenase: F751_4598. Then: Oxalosuccinate <=> 2-Oxoglutarate + CO2 (R00268, EC 1.1.1.42). Catalysed by isocitrate dehydrogenase: F751_4598. Alternatively: Isocitrate + NADP+ <=> 2-Oxoglutarate + CO2 + NADPH + H+ (R00267, EC 1.1.1.42). Catalysed by isocitrate dehydrogenase: F751_4598. Alternatively: Isocitrate + NAD+ <=> 2-Oxoglutarate + CO2 + NADH + H+ (R00709, EC 1.1.1.41). Catalysed by isocitrate dehydrogenase (NAD+): F751_3437.
(4) 2-Oxoglutarate + Enzyme N6-(lipoyl)lysine => [Dihydrolipoyllysine-residue succinyltransferase] S-succinyldihydrolipoyllysine. 2-Oxoglutarate + Thiamin diphosphate <=> 3-Carboxy-1-hydroxypropyl-ThPP + CO2 (R00621, EC 1.2.4.2). Catalysed by 2-oxoglutarate dehydrogenase E1 component: F751_5431. Then: 3-Carboxy-1-hydroxypropyl-ThPP + Enzyme N6-(lipoyl)lysine <=> [Dihydrolipoyllysine-residue succinyltransferase] S-succinyldihydrolipoyllysine + Thiamin diphosphate (R03316, EC 1.2.4.2). Catalysed by 2-oxoglutarate dehydrogenase E1 component: F751_5431. Alternatively: 2-Oxoglutarate + Enzyme N6-(lipoyl)lysine <=> [Dihydrolipoyllysine-residue succinyltransferase] S-succinyldihydrolipoyllysine + CO2 (R01700, EC 1.2.4.2). Catalysed by 2-oxoglutarate dehydrogenase E1 component: F751_5431.
(5) [Dihydrolipoyllysine-residue succinyltransferase] S-succinyldihydrolipoyllysine <=> Succinyl-CoA + Enzyme N6-(dihydrolipoyl)lysine. Succinyl-CoA + Enzyme N6-(dihydrolipoyl)lysine <=> CoA + [Dihydrolipoyllysine-residue succinyltransferase] S-succinyldihydrolipoyllysine (R02570, EC 2.3.1.61). Catalysed by 2-oxoglutarate dehydrogenase E2 component (dihydrolipoamide succinyltransferase): F751_1292.
(6) Enzyme N6-(dihydrolipoyl)lysine <=> Enzyme N6-(lipoyl)lysine. Enzyme N6-(dihydrolipoyl)lysine + NAD+ <=> Enzyme N6-(lipoyl)lysine + NADH + H+ (R07618, EC 1.8.1.4). Catalysed by dihydrolipoyl dehydrogenase: F751_2610, F751_3854.
(7) Succinyl-CoA <=> Succinate. GTP + Succinate + CoA <=> GDP + Orthophosphate + Succinyl-CoA (R00432, EC 6.2.1.4). Catalysed by succinyl-CoA synthetase alpha subunit: F751_2535; succinyl-CoA synthetase beta subunit: F751_0297. Alternatively: ITP + Succinate + CoA <=> IDP + Orthophosphate + Succinyl-CoA (R00727, EC 6.2.1.4). Catalysed by succinyl-CoA synthetase alpha subunit: F751_2535; succinyl-CoA synthetase beta subunit: F751_0297.
(8) Succinate <=> Fumarate. Quinone + Succinate <=> Hydroquinone + Fumarate (R02164, EC 1.3.5.1). Catalysed by succinate dehydrogenase (ubiquinone) flavoprotein subunit: F751_1347; succinate dehydrogenase (ubiquinone) iron-sulfur subunit: F751_4319, F751_4320; succinate dehydrogenase (ubiquinone) cytochrome b560 subunit: F751_6400; succinate dehydrogenase (ubiquinone) membrane anchor subunit: F751_3513.
(9) Fumarate <=> (S)-Malate. (S)-Malate <=> Fumarate + H2O (R01082, EC 4.2.1.2). Catalysed by fumarate hydratase, class II: F751_6852.
(10) (S)-Malate <=> Oxaloacetate. (S)-Malate + NAD+ <=> Oxaloacetate + NADH + H+ (R00342, EC 1.1.1.37). Catalysed by malate dehydrogenase: F751_0245; malate dehydrogenase: F751_1044, F751_2417, F751_6612.

Pyruvate oxidation, pyruvate => acetyl-CoA (module M00307, complete in this genome)
(1) Pyruvate + Thiamin diphosphate => 2-(alpha-Hydroxyethyl)thiamine diphosphate. Pyruvate + Thiamin diphosphate <=> 2-(alpha-Hydroxyethyl)thiamine diphosphate + CO2 (R00014, EC 1.2.4.1). Catalysed by pyruvate dehydrogenase E1 component subunit alpha: F751_4985, F751_5868; pyruvate dehydrogenase E1 component subunit beta: F751_1964, F751_3851.
(2) 2-(alpha-Hydroxyethyl)thiamine diphosphate + Enzyme N6-(lipoyl)lysine <=> [Dihydrolipoyllysine-residue acetyltransferase] S-acetyldihydrolipoyllysine + Thiamin diphosphate (R03270, EC 1.2.4.1). Catalysed by pyruvate dehydrogenase E1 component subunit alpha: F751_4985, F751_5868; pyruvate dehydrogenase E1 component subunit beta: F751_1964, F751_3851.
(3) [Dihydrolipoyllysine-residue acetyltransferase] S-acetyldihydrolipoyllysine <=> Acetyl-CoA + Enzyme N6-(dihydrolipoyl)lysine. Acetyl-CoA + Enzyme N6-(dihydrolipoyl)lysine <=> CoA + [Dihydrolipoyllysine-residue acetyltransferase] S-acetyldihydrolipoyllysine (R02569, EC 2.3.1.12). Catalysed by pyruvate dehydrogenase E2 component (dihydrolipoyllysine-residue acetyltransferase): F751_0647, F751_1664, F751_3504.
  Alternative to steps 1-3: Pyruvate => Acetyl-CoA. Pyruvate + CoA + NAD+ <=> Acetyl-CoA + CO2 + NADH + H+ (R00209, EC 1.2.1.104). Catalysed by pyruvate dehydrogenase E1 component subunit alpha: F751_4985, F751_5868; pyruvate dehydrogenase E1 component subunit beta: F751_1964, F751_3851; dihydrolipoyl dehydrogenase: F751_2610, F751_3854; pyruvate dehydrogenase E2 component (dihydrolipoyllysine-residue acetyltransferase): F751_0647, F751_1664, F751_3504.
(4) Enzyme N6-(dihydrolipoyl)lysine <=> Enzyme N6-(lipoyl)lysine. Reaction R07618 (F751_2610, F751_3854), as in step 6 of module M00009.

Further reactions
  Acetyl-CoA + Oxaloacetate <=> Citrate. ATP + Citrate + CoA <=> ADP + Orthophosphate + Acetyl-CoA + Oxaloacetate (R00352, EC 2.3.3.8). Catalysed by ATP citrate (pro-S)-lyase: F751_3241, F751_4870.
  Oxaloacetate => Phosphoenolpyruvate. ATP + Oxaloacetate <=> ADP + Phosphoenolpyruvate + CO2 (R00341, EC 4.1.1.49). Catalysed by phosphoenolpyruvate carboxykinase (ATP): F751_0641, F751_3693.

Compounds on the reference map, across all species
Pyruvate; Acetyl-CoA; 2-Oxoglutarate; Oxaloacetate; Succinate; Thiamin diphosphate; Phosphoenolpyruvate; Succinyl-CoA; Fumarate; (S)-Malate; Citrate; Isocitrate; cis-Aconitate; 2-(alpha-Hydroxyethyl)thiamine diphosphate; Oxalosuccinate; 3-Carboxy-1-hydroxypropyl-ThPP; Enzyme N6-(lipoyl)lysine; Enzyme N6-(dihydrolipoyl)lysine; [Dihydrolipoyllysine-residue succinyltransferase] S-succinyldihydrolipoyllysine; [Dihydrolipoyllysine-residue acetyltransferase] S-acetyldihydrolipoyllysine

Modules complete in this genome
  Citrate cycle, first carbon oxidation, oxaloacetate => 2-oxoglutarate (M00010)
  Citrate cycle, second carbon oxidation, 2-oxoglutarate => oxaloacetate (M00011)
  Gluconeogenesis, oxaloacetate => fructose-6P (M00003)
  Citrate cycle (TCA cycle, Krebs cycle) (M00009)
  Pyruvate oxidation, pyruvate => acetyl-CoA (M00307)

Related pathways
  Glycolysis / Gluconeogenesis; Ascorbate and aldarate metabolism; Fatty acid biosynthesis; Fatty acid elongation; Fatty acid degradation; Oxidative phosphorylation; Arginine biosynthesis; Alanine, aspartate and glutamate metabolism; Valine, leucine and isoleucine degradation; Tyrosine metabolism; D-Amino acid metabolism; Glyoxylate and dicarboxylate metabolism
